GDP-alpha-D-mannose biosynthesis in Teladorsagia circumcincta

Class: Nucleotide-sugar biosynthesis. Proteins placed by automatic annotation (unreviewed entries).

Sub-pathway: alpha-D-mannose 1-phosphate from D-fructose 6-phosphate
Step 2 of 2: phosphomannomutase (EC 5.4.2.8). Genes: TELCIR_26335 (A0A2G9T344)
  alpha-D-mannose 1-phosphate = D-mannose 6-phosphate [RHEA:11140]

Not placed at a step:
Other members. Genes: TELCIR_17898 (A0A2G9TRJ1), TELCIR_08043 (A0A2G9UIN4), TELCIR_01946 (A0A2G9V0K0), TELCIR_01947 (A0A2G9V0S3)
